SRR22360817_bin.21 (ParkinsonLab/Chicken_microbiome): reductive acetyl coenzyme A pathway I (homoacetogenic bacteria)
Organism: Candidatus Gallimonas intestinavium
3 reactions and 2 genes.

reaction | equation | compartment | EC | gene rule | PMID
rxn00690_c0: Formate:tetrahydrofolate ligase (ADP-forming) | ATP + Formate + Tetrahydrofolate => ADP + Phosphate + 10-Formyltetrahydrofolate | cytosol | 6.3.4.3 | k141_41549_6226_4562 | -
rxn01211_c0: 5,10-Methenyltetrahydrofolate 5-hydrolase(decyclizing) | H2O + 5-10-Methenyltetrahydrofolate <=> H+ + 10-Formyltetrahydrofolate | cytosol | 3.5.4.9 | k141_194974_16583_15741 | -
rxn00907_c0: 5,10-methylenetetrahydrofolate:NADP+ oxidoreductase | NADP + 5-10-Methylenetetrahydrofolate <=> NADPH + 5-10-Methenyltetrahydrofolate | cytosol | 1.5.1.5 | k141_194974_16583_15741 | -

Genes: k141_41549_6226_4562, k141_194974_16583_15741